Fatty acid biosynthesis - Mycosarcoma maydis
KEGG pathway uma00061
Organism: Mycosarcoma maydis (Eukaryotes > Fungi > Basidiomycetes > Ustilaginomycetes)
Projected from a reference pathway through KEGG orthologs, so not all of it need apply to this organism.
Only part of this genome's gene assignments is listed here.
Class: Metabolism > Lipid metabolism

[Fatty acid biosynthesis, elongation (module M00083, complete in this genome)]
1. Acetyl-[acyl-carrier protein] + Malonyl-[acyl-carrier protein] => Acetoacetyl-[acp]. Acetyl-[acyl-carrier protein] + Malonyl-[acyl-carrier protein] <=> Acetoacetyl-[acp] + CO2 + Acyl-carrier protein (R04355, EC 2.3.1.86). Catalysed by fatty acid synthase subunit alpha, fungi type: UMAG_06460, UMAG_10339.
2. Acetoacetyl-[acp] <=> (3R)-3-Hydroxybutanoyl-[acyl-carrier protein]. (3R)-3-Hydroxybutanoyl-[acyl-carrier protein] + NADP+ <=> Acetoacetyl-[acp] + NADPH + H+ (R04533, EC 1.1.1.100, 2.3.1.86). Catalysed by 3-oxoacyl-[acyl-carrier protein] reductase: UMAG_10252; fatty acid synthase subunit alpha, fungi type: UMAG_06460, UMAG_10339.
3. (3R)-3-Hydroxybutanoyl-[acyl-carrier protein] <=> But-2-enoyl-[acyl-carrier protein]. Reaction R04428.
4. But-2-enoyl-[acyl-carrier protein] <=> Butyryl-[acp]. Reaction R04429 or R04430.
5. Butyryl-[acp] + Malonyl-[acyl-carrier protein] => 3-Oxohexanoyl-[acp]. Butyryl-[acp] + Malonyl-[acyl-carrier protein] <=> 3-Oxohexanoyl-[acp] + CO2 + Acyl-carrier protein (R04952, EC 2.3.1.86). Catalysed by fatty acid synthase subunit alpha, fungi type: UMAG_06460, UMAG_10339.
6. 3-Oxohexanoyl-[acp] <=> (3R)-3-Hydroxyhexanoyl-[acyl-carrier protein]. (3R)-3-Hydroxyhexanoyl-[acyl-carrier protein] + NADP+ <=> 3-Oxohexanoyl-[acp] + NADPH + H+ (R04953, EC 1.1.1.100, 2.3.1.86). Catalysed by 3-oxoacyl-[acyl-carrier protein] reductase: UMAG_10252; fatty acid synthase subunit alpha, fungi type: UMAG_06460, UMAG_10339.
7. (3R)-3-Hydroxyhexanoyl-[acyl-carrier protein] <=> trans-Hex-2-enoyl-[acp]. Reaction R04954.
8. trans-Hex-2-enoyl-[acp] <=> Hexanoyl-[acp]. Reaction R04955 or R04956.
9. Hexanoyl-[acp] + Malonyl-[acyl-carrier protein] => 3-Oxooctanoyl-[acp]. Hexanoyl-[acp] + Malonyl-[acyl-carrier protein] <=> 3-Oxooctanoyl-[acp] + CO2 + Acyl-carrier protein (R04957, EC 2.3.1.86). Catalysed by fatty acid synthase subunit alpha, fungi type: UMAG_06460, UMAG_10339.
10. 3-Oxooctanoyl-[acp] <=> (3R)-3-Hydroxyoctanoyl-[acyl-carrier protein]. (3R)-3-Hydroxyoctanoyl-[acyl-carrier protein] + NADP+ <=> 3-Oxooctanoyl-[acp] + NADPH + H+ (R04536, EC 1.1.1.100, 2.3.1.86). Catalysed by 3-oxoacyl-[acyl-carrier protein] reductase: UMAG_10252; fatty acid synthase subunit alpha, fungi type: UMAG_06460, UMAG_10339.
11. (3R)-3-Hydroxyoctanoyl-[acyl-carrier protein] <=> trans-Oct-2-enoyl-[acp]. Reaction R04537.
12. trans-Oct-2-enoyl-[acp] <=> Octanoyl-[acp]. Reaction R04958 or R04959.
13. Octanoyl-[acp] + Malonyl-[acyl-carrier protein] => 3-Oxodecanoyl-[acp]. Octanoyl-[acp] + Malonyl-[acyl-carrier protein] <=> 3-Oxodecanoyl-[acp] + CO2 + Acyl-carrier protein (R04960, EC 2.3.1.86). Catalysed by fatty acid synthase subunit alpha, fungi type: UMAG_06460, UMAG_10339.
14. 3-Oxodecanoyl-[acp] <=> (3R)-3-Hydroxydecanoyl-[acyl-carrier protein]. (3R)-3-Hydroxydecanoyl-[acyl-carrier protein] + NADP+ <=> 3-Oxodecanoyl-[acp] + NADPH (R04534, EC 1.1.1.100, 2.3.1.86). Catalysed by 3-oxoacyl-[acyl-carrier protein] reductase: UMAG_10252; fatty acid synthase subunit alpha, fungi type: UMAG_06460, UMAG_10339.
15. (3R)-3-Hydroxydecanoyl-[acyl-carrier protein] <=> trans-Dec-2-enoyl-[acp]. Reaction R04535.
16. trans-Dec-2-enoyl-[acp] <=> Decanoyl-[acp]. Reaction R04961 or R04962.
17. Decanoyl-[acp] + Malonyl-[acyl-carrier protein] => 3-Oxododecanoyl-[acp]. Decanoyl-[acp] + Malonyl-[acyl-carrier protein] <=> 3-Oxododecanoyl-[acp] + CO2 + Acyl-carrier protein (R04963, EC 2.3.1.86). Catalysed by fatty acid synthase subunit alpha, fungi type: UMAG_06460, UMAG_10339.
18. 3-Oxododecanoyl-[acp] <=> (3R)-3-Hydroxydodecanoyl-[acyl-carrier protein]. (3R)-3-Hydroxydodecanoyl-[acyl-carrier protein] + NADP+ <=> 3-Oxododecanoyl-[acp] + NADPH + H+ (R04964, EC 1.1.1.100, 2.3.1.86). Catalysed by 3-oxoacyl-[acyl-carrier protein] reductase: UMAG_10252; fatty acid synthase subunit alpha, fungi type: UMAG_06460, UMAG_10339.
19. (3R)-3-Hydroxydodecanoyl-[acyl-carrier protein] <=> trans-Dodec-2-enoyl-[acp]. Reaction R04965.
20. trans-Dodec-2-enoyl-[acp] <=> Dodecanoyl-[acyl-carrier protein]. Reaction R04724 or R04725.
21. Dodecanoyl-[acyl-carrier protein] + Malonyl-[acyl-carrier protein] => 3-Oxotetradecanoyl-[acp]. Dodecanoyl-[acyl-carrier protein] + Malonyl-[acyl-carrier protein] <=> 3-Oxotetradecanoyl-[acp] + CO2 + Acyl-carrier protein (R04726, EC 2.3.1.86). Catalysed by fatty acid synthase subunit alpha, fungi type: UMAG_06460, UMAG_10339.
22. 3-Oxotetradecanoyl-[acp] <=> (3R)-3-Hydroxytetradecanoyl-[acyl-carrier protein]. (3R)-3-Hydroxytetradecanoyl-[acyl-carrier protein] + NADP+ <=> 3-Oxotetradecanoyl-[acp] + NADPH + H+ (R04566, EC 1.1.1.100, 2.3.1.86). Catalysed by 3-oxoacyl-[acyl-carrier protein] reductase: UMAG_10252; fatty acid synthase subunit alpha, fungi type: UMAG_06460, UMAG_10339.
23. (3R)-3-Hydroxytetradecanoyl-[acyl-carrier protein] <=> trans-Tetradec-2-enoyl-[acp]. Reaction R04568.
24. trans-Tetradec-2-enoyl-[acp] <=> Tetradecanoyl-[acp]. Reaction R04966 or R04967.
25. Tetradecanoyl-[acp] + Malonyl-[acyl-carrier protein] => 3-Oxohexadecanoyl-[acp]. Tetradecanoyl-[acp] + Malonyl-[acyl-carrier protein] <=> 3-Oxohexadecanoyl-[acp] + CO2 + Acyl-carrier protein (R04968, EC 2.3.1.86). Catalysed by fatty acid synthase subunit alpha, fungi type: UMAG_06460, UMAG_10339.
26. 3-Oxohexadecanoyl-[acp] <=> (3R)-3-Hydroxypalmitoyl-[acyl-carrier protein]. (3R)-3-Hydroxypalmitoyl-[acyl-carrier protein] + NADP+ <=> 3-Oxohexadecanoyl-[acp] + NADPH + H+ (R04543, EC 1.1.1.100, 2.3.1.86). Catalysed by 3-oxoacyl-[acyl-carrier protein] reductase: UMAG_10252; fatty acid synthase subunit alpha, fungi type: UMAG_06460, UMAG_10339.
27. (3R)-3-Hydroxypalmitoyl-[acyl-carrier protein] <=> trans-Hexadec-2-enoyl-[acp]. Reaction R04544.
28. trans-Hexadec-2-enoyl-[acp] <=> Hexadecanoyl-[acp]. Reaction R04969 or R04970.

[Further reactions]
- Acetyl-CoA <=> Malonyl-CoA. ATP + Acetyl-CoA + HCO3- <=> ADP + Orthophosphate + Malonyl-CoA (R00742, EC 6.4.1.2). Catalysed by acetyl-CoA carboxylase / biotin carboxylase 1: UMAG_04629.
- Hexadecanoic acid => Palmitoyl-CoA. ATP + Hexadecanoic acid + CoA <=> AMP + Palmitoyl-CoA + Diphosphate (R01280, EC 6.2.1.3). Catalysed by long-chain-fatty-acid---CoA ligase: UMAG_03737, UMAG_05450.
- 3-Oxoacyl-[acyl-carrier protein] <=> (3R)-3-Hydroxyacyl-[acyl-carrier protein]. (3R)-3-Hydroxyacyl-[acyl-carrier protein] + NADP+ <=> 3-Oxoacyl-[acyl-carrier protein] + NADPH + H+ (R02767, EC 1.1.1.100). Catalysed by 3-oxoacyl-[acyl-carrier protein] reductase: UMAG_10252.
- 3-Oxostearoyl-[acp] <=> (3R)-3-Hydroxyoctadecanoyl-[acyl-carrier protein]. 3-Oxostearoyl-[acp] + NADPH + H+ <=> (3R)-3-Hydroxyoctadecanoyl-[acyl-carrier protein] + NADP+ (R07763, EC 1.1.1.100). Catalysed by 3-oxoacyl-[acyl-carrier protein] reductase: UMAG_10252.
- Long-chain fatty acid => Long-chain acyl-CoA. ATP + Long-chain fatty acid + CoA <=> AMP + Diphosphate + Long-chain acyl-CoA (R00390, EC 6.2.1.3). Catalysed by long-chain-fatty-acid---CoA ligase: UMAG_03737, UMAG_05450.
- Malonyl-CoA + Acetyl-CoA => Long-chain acyl-CoA. Acetyl-CoA + n Malonyl-CoA + 2n NADPH + 4n H+ <=> Long-chain acyl-CoA + n CoA + n CO2 + 2n NADP+ + n H2O (R05190, EC 2.3.1.86). Catalysed by fatty acid synthase subunit alpha, fungi type: UMAG_06460, UMAG_10339.

[Modules complete in this genome]
- beta-Oxidation, acyl-CoA synthesis (M00086)
- Fatty acid biosynthesis, elongation (M00083)
